Bipolaris sorokiniana Step 82 post secure gene annotations (JorgeAEP/JorgeEspejel_MasterThesis): Carotenoid biosynthesis
Organism: Bipolaris sorokiniana
24 reactions and 16 genes.

1. farnesyl-diphosphate:farnesyl-diphosphate farnesyltransferase (R00702), EC 2.5.1.21, 2.5.1.96, 2.5.1.103
   2 trans,trans-Farnesyl diphosphate ⇌ Diphosphate + Presqualene diphosphate  (cytosol)
   Genes: COCSADRAFT_35564
   Note: Included by getKEGGModelForOrganism (using HMMs)

2. geranylgeranyl-diphosphate:geranylgeranyl-diphosphate geranylgeranyltransferase (prephytoene-diphosphate-forming) (R02065), EC 2.5.1.32, 2.5.1.148
   2 Geranylgeranyl diphosphate ⇌ Diphosphate + Prephytoene diphosphate  (cytosol)
   Genes: COCSADRAFT_113999
   Note: Included by getKEGGModelForOrganism (using HMMs)

3. prephytoene diphosphate:geranylgeranyl-diphosphate geranylgeranyltransferase (R04218), EC 2.5.1.32
   Prephytoene diphosphate ⇌ Diphosphate + 15-cis-Phytoene  (cytosol)
   Genes: COCSADRAFT_113999
   Note: Included by getKEGGModelForOrganism (using HMMs)

4. 15-cis-phytoene:acceptor oxidoreductase (R09692), EC 1.3.99.28, 1.3.99.29, 1.3.99.30, 1.3.99.31
   Acceptor + 15-cis-Phytoene ⇌ Reduced acceptor + all-trans-Phytofluene  (cytosol)
   Genes: COCSADRAFT_304602
   Note: Included by getKEGGModelForOrganism (using HMMs)

5. 15-cis-phytoene:acceptor oxidoreductase (R04787), EC 1.3.5.5, 1.3.99.28, 1.3.99.29, 1.3.99.30
   Acceptor + all-trans-Phytofluene ⇌ Reduced acceptor + all-trans-zeta-Carotene  (cytosol)
   Genes: COCSADRAFT_304602
   Note: Included by getKEGGModelForOrganism (using HMMs)

6. zeta-carotene,hydrogen-donor:oxygen oxidoreductase (R04798), EC 1.3.5.6, 1.3.99.26, 1.3.99.28, 1.3.99.30
   Oxygen + Reduced acceptor + all-trans-zeta-Carotene ⇌ 2 H2O + Acceptor + all-trans-Neurosporene  (cytosol)
   Genes: COCSADRAFT_304602
   Note: Included by getKEGGModelForOrganism (using HMMs)

7. neurosporene,hydrogen-donor:oxygen oxidoreductase (R04800), EC 1.3.5.6, 1.3.99.26, 1.3.99.30, 1.3.99.31
   Oxygen + Reduced acceptor + all-trans-Neurosporene ⇌ 2 H2O + Acceptor + Lycopene  (cytosol)
   Genes: COCSADRAFT_304602
   Note: Included by getKEGGModelForOrganism (using HMMs)

8. 15-cis-phytoene:acceptor oxidoreductase (3,4-didehydrolycopene-forming) (R07518), EC 1.3.99.30
   Oxygen + Reduced acceptor + Lycopene ⇌ H2O + Acceptor + 3,4-Dehydrolycopene  (cytosol)
   Genes: COCSADRAFT_304602
   Note: Included by getKEGGModelForOrganism (using HMMs)

9. lycopene cyclase (R10508), EC 5.5.1.19
   3,4-Dehydrolycopene ⇌ Torulene  (cytosol)
   Genes: COCSADRAFT_113999
   Note: Included by getKEGGModelForOrganism (using HMMs)

10. torulene:oxygen 4',5'-oxidoreductase (bond-cleaving) (R09782), EC 1.13.11.59
   Oxygen + Torulene ⇌ 3-Methyl-2-butenal + 4'-Apo-beta,psi-caroten-4'-al  (cytosol)
   Genes: COCSADRAFT_264699
   Note: Included by getKEGGModelForOrganism (using HMMs)

11. 4'-apo-beta,psi-carotenal:NAD+ oxidoreductase (R09783), EC 1.2.1.82
   H2O + NAD+ + 4'-Apo-beta,psi-caroten-4'-al ⇌ NADH + H+ + Neurosporaxanthin  (cytosol)
   Genes: COCSADRAFT_32828
   Note: Included by getKEGGModelForOrganism (using HMMs)

12. carotenoid beta-end group lyase (decyclizing) (R05341), EC 5.5.1.19
   Lycopene ⇌ gamma-Carotene  (cytosol)
   Genes: COCSADRAFT_113999
   Note: Included by getKEGGModelForOrganism (using HMMs)

13. carotenoid beta-end group lyase (decyclizing) (R03824), EC 5.5.1.19
   gamma-Carotene ⇌ beta-Carotene  (cytosol)
   Genes: COCSADRAFT_113999
   Note: Included by getKEGGModelForOrganism (using HMMs)

14. beta-carotene,reduced ferredoxin [iron-sulfur] cluster:oxygen 3-oxidoreductase (R07558), EC 1.14.13.-, 1.14.15.24, 1.14.-.-
   Oxygen + H+ + 2 Reduced ferredoxin + beta-Carotene ⇌ H2O + 2 Oxidized ferredoxin + beta-Cryptoxanthin  (cytosol)
   Genes: COCSADRAFT_99931 or COCSADRAFT_143540 or COCSADRAFT_37040
   Note: Included by getKEGGModelForOrganism (using HMMs)

15. zeaxanthin,NADH:oxygen oxidoreductase (R06946), EC 1.14.15.21
   Oxygen + 2 H+ + 2 Reduced ferredoxin + Zeaxanthin ⇌ H2O + 2 Oxidized ferredoxin + Antheraxanthin  (cytosol)
   Genes: COCSADRAFT_218368 or COCSADRAFT_189599 or COCSADRAFT_33969
   Note: Included by getKEGGModelForOrganism (using HMMs)

16. zeaxanthin,NADH:oxygen oxidoreductase (R06947), EC 1.14.15.21
   Oxygen + 2 H+ + 2 Reduced ferredoxin + Antheraxanthin ⇌ H2O + 2 Oxidized ferredoxin + Violaxanthin  (cytosol)
   Genes: COCSADRAFT_218368 or COCSADRAFT_189599 or COCSADRAFT_33969
   Note: Included by getKEGGModelForOrganism (using HMMs)

17. alpha-carotene,reduced ferredoxin [iron-sulfur] cluster:oxygen 3-oxidoreductase (R07530), EC 1.14.15.24, 1.14.-.-
   Oxygen + H+ + 2 Reduced ferredoxin + alpha-Carotene ⇌ H2O + 2 Oxidized ferredoxin + Zeinoxanthin  (cytosol)
   Genes: COCSADRAFT_99931 or COCSADRAFT_143540 or COCSADRAFT_37040
   Note: Included by getKEGGModelForOrganism (using HMMs)

18. beta-cryptoxanthin,reduced ferredoxin [iron-sulfur] cluster:oxygen 3-oxidoreductase (R07559), EC 1.14.13.-, 1.14.15.24, 1.14.-.-
   Oxygen + H+ + 2 Reduced ferredoxin + beta-Cryptoxanthin ⇌ H2O + 2 Oxidized ferredoxin + Zeaxanthin  (cytosol)
   Genes: COCSADRAFT_99931 or COCSADRAFT_143540 or COCSADRAFT_37040
   Note: Included by getKEGGModelForOrganism (using HMMs)

19. carotenoid psi-end group lyase (decyclizing) (R06963), EC 5.5.1.18
   Lycopene ⇌ delta-Carotene  (cytosol)

20. carotenoid beta-end group lyase (decyclizing) (R06962), EC 5.5.1.19
   delta-Carotene ⇌ alpha-Carotene  (cytosol)

21. prephytoene diphosphate:geranylgeranyl-diphosphate geranylgeranyltransferase (R07270), EC 2.5.1.32
   Prephytoene diphosphate ⇌ Diphosphate + all-trans-Phytoene  (cytosol)
   Genes: COCSADRAFT_113999
   Note: Included by getKEGGModelForOrganism (using HMMs)

22. xanthoxin:NAD+ oxidoreductase (R06954), EC 1.1.1.288
   NAD+ + Xanthoxin ⇌ NADH + H+ + Abscisic aldehyde  (cytosol)
   Genes: COCSADRAFT_203869 or COCSADRAFT_99488
   Note: Included by getKEGGModelForOrganism (using HMMs)

23. abscisic-aldehyde:oxygen oxidoreductase (R06957), EC 1.2.3.14
   H2O + Oxygen + Abscisic aldehyde ⇌ Hydrogen peroxide + Abscisate  (cytosol)
   Genes: COCSADRAFT_105648 or COCSADRAFT_172265
   Note: Included by getKEGGModelForOrganism (using HMMs)

24. beta-D-glucopyranosyl abscisate glucohydrolase (R09723), EC 3.2.1.175
   H2O + Abscisic acid glucose ester ⇌ D-Glucose + Abscisate  (cytosol)
   Genes: XP_007704531.1
   Note: Included by getKEGGModelForOrganism (using HMMs)

Genes: COCSADRAFT_35564, COCSADRAFT_113999, COCSADRAFT_304602, COCSADRAFT_218368, COCSADRAFT_189599, COCSADRAFT_33969, COCSADRAFT_203869, COCSADRAFT_99488, COCSADRAFT_105648, COCSADRAFT_172265, COCSADRAFT_99931, COCSADRAFT_143540, COCSADRAFT_37040, XP_007704531.1, COCSADRAFT_264699, COCSADRAFT_32828